Pathway: Porphyrin metabolism - Mucilaginibacter geliditolerans
KEGG pathway mgei00860
Organism: Mucilaginibacter geliditolerans (Prokaryotes > Bacteria > Bacteroidota > Mucilaginibacter)
Genes are placed on KEGG's reference pathway by orthology. The organism may not use every step.
Only part of this genome's gene assignments is listed here.
Class: Metabolism > Metabolism of cofactors and vitamins

Reactions:
  Uroporphyrinogen III => Coproporphyrinogen III. Uroporphyrinogen III <=> Coproporphyrinogen III + 4 CO2 (R03197, EC 4.1.1.37). Catalysed by uroporphyrinogen decarboxylase: hemE (HDF18_22150).
  Uroporphyrinogen I => Coproporphyrinogen I. Uroporphyrinogen I <=> Coproporphyrinogen I + 4 CO2 (R04972, EC 4.1.1.37). Catalysed by uroporphyrinogen decarboxylase: hemE.
